Organism: Acer truncatum
Source: MapMan bin assignment (PLAZA 5.0)

Genes assigned to this bin (4):
Atru.chr8.1250, Atru.chr3.3045, Atru.chr3.3054, Atru.chr12.1146

MapMan bin: DNA damage response > nucleotide excision repair (NER) > transcription-coupled nucleotide excision repair (TC-NER) > deubiquitinase (UBP12-13)
Identifier: 14.6.2.3
Parent bin: DNA damage response > nucleotide excision repair (NER) > transcription-coupled nucleotide excision repair (TC-NER)
